Organism: Paraphaeosphaeria sporulosa. Proteins placed by automatic annotation (unreviewed entries).

Sub-pathway: formate from formaldehyde (glutathione route)
Step 1 of 3: S-(hydroxymethyl)glutathione synthase (EC 4.4.1.22). Genes: CC84DRAFT_1101445 (A0A177C1Y2)
  S-(hydroxymethyl)glutathione = glutathione + formaldehyde [RHEA:22488]

Pathway: formaldehyde degradation (one-carbon metabolism) in Paraphaeosphaeria sporulosa.
